Organism: Asparagus officinalis
Source: MapMan bin assignment (PLAZA 5.0)

Genes assigned to this bin (1):
- evm.TU.AsparagusV1_02.312.V1.1

MapMan bin: Protein biosynthesis > organelle machinery > plastidial ribosome > large ribosomal subunit proteome > component psRPL35
Identifier: 17.7.2.1.30
Parent bin: Protein biosynthesis > organelle machinery > plastidial ribosome > large ribosomal subunit proteome
